L-methionine biosynthesis via de novo pathway in Candidatus Blochmanniella floridana

Class: Amino-acid biosynthesis. Proteins placed by automatic annotation (unreviewed entries).

Sub-pathway: L-homoserine from L-aspartate
Step 1 of 3: aspartate kinase (EC 2.7.2.4); homoserine dehydrogenase (EC 1.1.1.3). Genes: thrA (Bfl111, Q7VQL7)
  L-aspartate + ATP = 4-phospho-L-aspartate + ADP [RHEA:23776]
  L-homoserine + NAD(+) = L-aspartate 4-semialdehyde + NADH + H(+) [RHEA:15757]
  L-homoserine + NADP(+) = L-aspartate 4-semialdehyde + NADPH + H(+) [RHEA:15761]
Step 2 of 3: aspartate-semialdehyde dehydrogenase (EC 1.2.1.11). Genes: asd (Bfl574, Q7VRN0)
  L-aspartate 4-semialdehyde + phosphate + NADP(+) = 4-phospho-L-aspartate + NADPH + H(+) [RHEA:24284]

Sub-pathway: O-succinyl-L-homoserine from L-homoserine
Step 1 of 1: homoserine O-succinyltransferase (EC 2.3.1.46). Genes: metA (Bfl630, Q7VRI3)
  L-homoserine + succinyl-CoA = O-succinyl-L-homoserine + CoA [RHEA:22008]
